Organism: Calamus simplicifolius
Source: MapMan bin assignment (PLAZA 5.0)

Component GCN5/ADA4 (1):
CALSI_Maker00003047

Component ADA2 (5):
CALSI_Maker00004731, CALSI_Maker00025443, CALSI_Maker00039361, CALSI_Maker00044952, CALSI_Maker00044974

Component ADA3 (6):
CALSI_Maker00004062, CALSI_Maker00006558, CALSI_Maker00021825, CALSI_Maker00027567, CALSI_Maker00032462, CALSI_Maker00032720

Component SGF29 (1):
CALSI_Maker00028473

MapMan bin: RNA biosynthesis > RNA polymerase II-dependent transcription > transcription co-activation > SAGA complex > HAT histone acetyltransferase module
Identifier: 15.3.4.3.1
Parent bin: RNA biosynthesis > RNA polymerase II-dependent transcription > transcription co-activation > SAGA complex
Child terms with annotated genes: RNA biosynthesis > RNA polymerase II-dependent transcription > transcription co-activation > SAGA complex > HAT histone acetyltransferase module > component GCN5/ADA4 (1); RNA biosynthesis > RNA polymerase II-dependent transcription > transcription co-activation > SAGA complex > HAT histone acetyltransferase module > component ADA2 (5); RNA biosynthesis > RNA polymerase II-dependent transcription > transcription co-activation > SAGA complex > HAT histone acetyltransferase module > component ADA3 (6); RNA biosynthesis > RNA polymerase II-dependent transcription > transcription co-activation > SAGA complex > HAT histone acetyltransferase module > component SGF29 (1)
